Lipoprotein biosynthesis (diacylglyceryl transfer) in Pseudarthrobacter siccitolerans

Class: Protein modification. Proteins placed by automatic annotation (unreviewed entries).

Member: phosphatidylglycerol--prolipoprotein diacylglyceryl transferase (EC 2.5.1.145). Genes: lgt (ARTSIC4J27_2501, A0A024H3U6)
  L-cysteinyl-[prolipoprotein] + a 1,2-diacyl-sn-glycero-3-phospho-(1'-sn-glycerol) = an S-1,2-diacyl-sn-glyceryl-L-cysteinyl-[prolipoprotein] + sn-glycerol 1-phosphate + H(+) [RHEA:56712]
